MapMan bin: Cell wall organisation > hemicellulose > xylan > biosynthesis > glucuronosyltransferase activities > glucuronoxylan glucuronosyltransferase (IRX7)
Species: Sorghum bicolor
Database: MapMan bin assignment (PLAZA 5.0)
Identifier: 21.2.2.1.2.2
Parent bin: Cell wall organisation > hemicellulose > xylan > biosynthesis > glucuronosyltransferase activities

Genes assigned to this bin (1):
- LOC8059512 (probable glucuronosyltransferase Os03g0107900)
